Glutathione biosynthesis in Hyphopichia burtonii NRRL Y-1933

Class: Sulfur metabolism. Proteins placed by automatic annotation (unreviewed entries).

Sub-pathway: glutathione from L-cysteine and L-glutamate
Step 1 of 2: glutamate--cysteine ligase (EC 6.3.2.2). Genes: HYPBUDRAFT_145338 (A0A1E4RBL1)
  L-cysteine + L-glutamate + ATP = gamma-L-glutamyl-L-cysteine + ADP + phosphate + H(+) [RHEA:13285]
Step 2 of 2: glutathione synthase (EC 6.3.2.3). Genes: HYPBUDRAFT_9436 (A0A1E4RS89)
  gamma-L-glutamyl-L-cysteine + glycine + ATP = glutathione + ADP + phosphate + H(+) [RHEA:13557]
